L-valine biosynthesis in Marinobacterium mangrovicola

Class: Amino-acid biosynthesis. Proteins placed by automatic annotation (unreviewed entries).

Sub-pathway: L-valine from pyruvate
Step 1 of 4: acetolactate synthase (EC 2.2.1.6). Genes: CLV83_4480 (A0A4R1G2X3), CLV83_4479 (A0A4V2PCR4)
  2 pyruvate + H(+) = (2S)-2-acetolactate + CO2 [RHEA:25249]
Step 2 of 4: ketol-acid reductoisomerase (NADP(+)) (EC 1.1.1.86); ketol-acid reductoisomerase [NAD(P)(+)] (EC 1.1.1.383). Genes: ilvC (CLV83_1265, A0A4R1GP37)
  (2R)-2,3-dihydroxy-3-methylbutanoate + NADP(+) = (2S)-2-acetolactate + NADPH + H(+) [RHEA:22068]
  (2R,3R)-2,3-dihydroxy-3-methylpentanoate + NADP(+) = (S)-2-ethyl-2-hydroxy-3-oxobutanoate + NADPH + H(+) [RHEA:13493]
Step 3 of 4: dihydroxy-acid dehydratase (EC 4.2.1.9). Genes: ilvD (CLV83_1189, A0A4R1GLG6), ilvD (CLV83_0019, A0A4R1H5T8)
  (2R,3R)-2,3-dihydroxy-3-methylpentanoate = (S)-3-methyl-2-oxopentanoate + H2O [RHEA:27694]
  (2R)-2,3-dihydroxy-3-methylbutanoate = 3-methyl-2-oxobutanoate + H2O [RHEA:24809]
Step 4 of 4: branched-chain-amino-acid transaminase (EC 2.6.1.42). Genes: CLV83_0037 (A0A4V6ND97)
  L-isoleucine + 2-oxoglutarate = (S)-3-methyl-2-oxopentanoate + L-glutamate [RHEA:24801]
  L-valine + 2-oxoglutarate = 3-methyl-2-oxobutanoate + L-glutamate [RHEA:24813]
  L-leucine + 2-oxoglutarate = 4-methyl-2-oxopentanoate + L-glutamate [RHEA:18321]
